Organism: Corynebacterium oculi. Proteins placed by automatic annotation (unreviewed entries).

Sub-pathway: menaquinol from 1,4-dihydroxy-2-naphthoate
Step 1 of 2: 1,4-dihydroxy-2-naphthoate polyprenyltransferase (EC 2.5.1.74). Genes: menA (Cocul_01172, A0A0Q0U9G4)
  an all-trans-polyprenyl diphosphate + 1,4-dihydroxy-2-naphthoate + H(+) = a 2-demethylmenaquinol + CO2 + diphosphate [RHEA:26478]
Step 2 of 2: demethylmenaquinone methyltransferase (EC 2.1.1.163). Genes: ubiE (Cocul_01157, A0A0Q0UD26)
  a 2-demethylmenaquinol + S-adenosyl-L-methionine = a menaquinol + S-adenosyl-L-homocysteine + H(+) [RHEA:42640]

Not placed at a step:
Member: o-succinylbenzoate synthase (EC 4.2.1.113). Genes: menC (Cocul_01162, A0A0Q0U9F6)
  (1R,6R)-6-hydroxy-2-succinyl-cyclohexa-2,4-diene-1-carboxylate = 2-succinylbenzoate + H2O [RHEA:10196]
Member: 2-succinyl-5-enolpyruvyl-6-hydroxy-3-cyclohexene-1-carboxylic-acid synthase (EC 2.2.1.9). Genes: menD (Cocul_01160, A0A0Q0YDH0)
  isochorismate + 2-oxoglutarate + H(+) = 5-enolpyruvoyl-6-hydroxy-2-succinyl-cyclohex-3-ene-1-carboxylate + CO2 [RHEA:25593]
Member: 1,4-dihydroxy-2-naphthoyl-CoA synthase (EC 4.1.3.36). Genes: menB (Cocul_01164, A0A0Q1ACJ8)
  2-succinylbenzoyl-CoA + H(+) = 1,4-dihydroxy-2-naphthoyl-CoA + H2O [RHEA:26562]

Pathway: menaquinone biosynthesis (quinol/quinone metabolism) in Corynebacterium oculi.
